Proline biosynthesis I

Organism: Brassica juncea
Source: Plant Reactome R-BJU-1119631; GO: L-proline biosynthetic process (GO:0055129)

Inferred computationally, by protein orthology, from the curated rice pathway; names of forms and residue numbers follow that pathway's proteins.

Parent pathway: Amino acid biosynthesis

Steps, following the curated links (steps without a link are placed after those that make their inputs):

(1) glutamate 5-kinase
Reaction: L-Glu + ATP -> L-glutamate-5-phosphate + ADP
Takes place in: cytosol
Catalyst: Homologues of Glutamate 5-kinase/Glutamate-5-semialdehyde dehydrogenase (LOC_OS05G38150), glutamate 5-kinase activity (EC 2.7.2.11)
Where:
  L-Glu = L-glutamate(1-)
  L-glutamate-5-phosphate = L-gamma-glutamyl phosphate
  Homologues of Glutamate 5-kinase/Glutamate-5-semialdehyde dehydrogenase (LOC_OS05G38150) = any of BjuA09g18160S, BjuB08g41280S, BjuA03g39060S, BjuB06g52650S, BjuB08g05150S, BjuB01g46090S, BjuA05g05580S, BjuA04g03700S, BjuA04g25170S, BjuB06g03600S
Follows, from another pathway: Glutaminase (in Citrulline biosynthesis)
Next: step 2

(2) glutamate-5-semialdehyde dehydrogenase
Reaction: L-glutamate-5-phosphate + NADPH + H+ -> L-Glu5S + Pi + NADP+
Takes place in: cytosol
Catalyst: Homologues of Glutamate 5-kinase/Glutamate-5-semialdehyde dehydrogenase (LOC_OS05G38150), glutamate-5-semialdehyde dehydrogenase (NADP+) activity (EC 1.2.1.41)
Where:
  L-Glu5S = L-glutamic 5-semialdehyde zwitterion
Leads on, in another pathway, to: ornithine aminotransferase (in Proline biosynthesis V (from arginine)); ornithine aminotransferase (L-glutamate-5-semialdehyde to L-ornithine) (in Citrulline biosynthesis)

(3) pyrroline-5-carboxylate reductase
Reaction: 1PYR-5COOH + NAD(P)H + H+ -> L-Pro + NAD(P)+
Takes place in: cytosol
Catalyst: Homologues of pyrroline-5-carboxylate reductase (LOC_OS01G71990.1), pyrroline-5-carboxylate reductase activity (EC 1.5.1.2)
Where:
  1PYR-5COOH = (S)-1-pyrroline-5-carboxylate
  NAD(P)H = any of NADH, NADPH
  L-Pro = L-proline zwitterion
  NAD(P)+ = any of NAD+, NADP+
  Homologues of pyrroline-5-carboxylate reductase (LOC_OS01G71990.1) = any of BjuA10g20790S, BjuA03g52010S, BjuB02g39130S, BjuB08g55390S

Genes (14): BjuA03g39060S, BjuA03g52010S, BjuA04g03700S, BjuA04g25170S, BjuA05g05580S, BjuA09g18160S, BjuA10g20790S, BjuB01g46090S, BjuB02g39130S, BjuB06g03600S, BjuB06g52650S, BjuB08g05150S, BjuB08g41280S, BjuB08g55390S